NAD(+) biosynthesis in Yersinia ruckeri

Class: Cofactor biosynthesis. Proteins placed by automatic annotation (unreviewed entries).

Sub-pathway: iminoaspartate from L-aspartate (oxidase route)
Step 1 of 1: L-aspartate oxidase (EC 1.4.3.16). Genes: nadB (NCTC10476_02975, A0A380QSC2)
  L-aspartate + O2 = iminosuccinate + H2O2 [RHEA:25876]

Sub-pathway: nicotinate D-ribonucleotide from nicotinate
Step 1 of 1: nicotinate phosphoribosyltransferase (EC 6.3.4.21). Genes: pncB (NCTC10476_00716, A0A0A8VGS8)
  5-phospho-alpha-D-ribose 1-diphosphate + nicotinate + ATP + H2O = nicotinate beta-D-ribonucleotide + ADP + phosphate + diphosphate [RHEA:36163]

Sub-pathway: deamido-NAD(+) from nicotinate D-ribonucleotide
Step 1 of 1: nicotinate-nucleotide adenylyltransferase (EC 2.7.7.18). Genes: nadD (NCTC10476_01019, A0A085U5Z7)
  nicotinate beta-D-ribonucleotide + ATP + H(+) = deamido-NAD(+) + diphosphate [RHEA:22860]

Sub-pathway: NAD(+) from deamido-NAD(+) (L-Gln route)
Step 1 of 1: NAD(+) synthase (glutamine-hydrolyzing) (EC 6.3.5.1). Genes: nadE (NCTC10476_03001, A0A0A8VJ91)
  deamido-NAD(+) + L-glutamine + ATP + H2O = L-glutamate + AMP + diphosphate + NAD(+) + H(+) [RHEA:24384]

Sub-pathway: quinolinate from iminoaspartate
Step 1 of 1: quinolinate synthase (EC 2.5.1.72). Genes: nadA (NCTC10476_00933, A0A0A5HDR7)
  iminosuccinate + dihydroxyacetone phosphate = quinolinate + phosphate + 2 H2O + H(+) [RHEA:25888]

Not placed at a step:
Other members. Genes: nadC (NCTC10476_01444, A0A0A8VFP4)
